ADP-L-glycero-beta-D-manno-heptose biosynthesis in Aminipila terrae

Class: Nucleotide-sugar biosynthesis. Proteins placed by automatic annotation (unreviewed entries).

Sub-pathway: ADP-L-glycero-beta-D-manno-heptose from D-glycero-beta-D-manno-heptose 7-phosphate
Step 3 of 4: D-glycero-beta-D-manno-heptose 1-phosphate adenylyltransferase (EC 2.7.7.70); D-glycero-beta-D-manno-heptose-7-phosphate kinase (EC 2.7.1.167). Genes: rfaE2 (Ami3637_06355, A0A6P1MJ86)
  D-glycero-beta-D-manno-heptose 1-phosphate + ATP + H(+) = ADP-D-glycero-beta-D-manno-heptose + diphosphate [RHEA:27465]
  D-glycero-beta-D-manno-heptose 7-phosphate + ATP = D-glycero-beta-D-manno-heptose 1,7-bisphosphate + ADP + H(+) [RHEA:27473]
Step 4 of 4: ADP-glyceromanno-heptose 6-epimerase (EC 5.1.3.20). Genes: rfaD (Ami3637_06350, A0A6P1MDS9)
  ADP-D-glycero-beta-D-manno-heptose = ADP-L-glycero-beta-D-manno-heptose [RHEA:17577]
